Glycerophospholipid metabolism - Aeromonas veronii B565
KEGG pathway avr00564
Organism: Aeromonas veronii B565 (Prokaryotes > Bacteria > other Gammaproteobacteria > Aeromonas)
Projected from a reference pathway through KEGG orthologs, so not all of it need apply to this organism.
Class: Metabolism > Lipid metabolism

Phosphatidylethanolamine (PE) biosynthesis, PA => PS => PE (module M00093, complete in this genome)
Step 1: Phosphatidate => CDP-diacylglycerol. CTP + Phosphatidate <=> Diphosphate + CDP-diacylglycerol (R01799, EC 2.7.7.41). Catalysed by phosphatidate cytidylyltransferase: B565_3050.
Step 2: CDP-diacylglycerol => Phosphatidylserine. CDP-diacylglycerol + L-Serine <=> CMP + Phosphatidylserine (R01800, EC 2.7.8.8). Catalysed by CDP-diacylglycerol---serine O-phosphatidyltransferase: B565_0159.
Step 3: Phosphatidylserine => Phosphatidylethanolamine. Phosphatidylserine <=> Phosphatidylethanolamine + CO2 (R02055, EC 4.1.1.65). Catalysed by phosphatidylserine decarboxylase: B565_3283.

Further reactions
  1,2-Diacyl-sn-glycerol => Phosphatidate. ATP + 1,2-Diacyl-sn-glycerol <=> ADP + Phosphatidate (R02240, EC 2.7.1.107). Catalysed by diacylglycerol kinase (ATP): B565_1405.
  sn-Glycero-3-phosphocholine => sn-Glycerol 3-phosphate + Choline. sn-Glycero-3-phosphocholine + H2O <=> Choline + sn-Glycerol 3-phosphate (R01030, EC 3.1.4.46). Catalysed by glycerophosphoryl diester phosphodiesterase: B565_0953, B565_2501.
  sn-Glycerol 3-phosphate <=> Glycerone phosphate. sn-Glycerol 3-phosphate + NAD+ <=> Glycerone phosphate + NADH + H+ (R00842, EC 1.1.1.94). Catalysed by glycerol-3-phosphate dehydrogenase (NAD(P)+): B565_0170.
  1-Acyl-sn-glycerol 3-phosphate => Phosphatidate. Phosphatidate + CoA <=> 1-Acyl-sn-glycerol 3-phosphate + Acyl-CoA (R02241, EC 2.3.1.51). Catalysed by 1-acyl-sn-glycerol-3-phosphate acyltransferase: B565_0529.
  sn-Glycerol 3-phosphate <=> Glycerone phosphate. sn-Glycerol 3-phosphate + NADP+ <=> Glycerone phosphate + NADPH + H+ (R00844, EC 1.1.1.94). Catalysed by glycerol-3-phosphate dehydrogenase (NAD(P)+): B565_0170.
  sn-Glycerol 3-phosphate <=> Glycerone phosphate. sn-Glycerol 3-phosphate + FAD <=> Glycerone phosphate + FADH2 (R00848, EC 1.1.5.3). Catalysed by glycerol-3-phosphate dehydrogenase: B565_1700, B565_2502; glycerol-3-phosphate dehydrogenase subunit B: B565_1699; glycerol-3-phosphate dehydrogenase subunit C: B565_1698.
  sn-Glycerol 3-phosphate => 1-Acyl-sn-glycerol 3-phosphate. sn-Glycerol 3-phosphate + Acyl-CoA <=> 1-Acyl-sn-glycerol 3-phosphate + CoA (R00851, EC 2.3.1.15). Catalysed by glycerol-3-phosphate O-acyltransferase: B565_3884.
  sn-Glycerol 3-phosphate => 1-Acyl-sn-glycerol 3-phosphate. Acyl phosphate + sn-Glycerol 3-phosphate <=> 1-Acyl-sn-glycerol 3-phosphate + Orthophosphate (R12241, EC 2.3.1.275). Catalysed by acyl phosphate:glycerol-3-phosphate acyltransferase: B565_0381.
  sn-Glycero-3-phosphoethanolamine => Ethanolamine + sn-Glycerol 3-phosphate. sn-Glycero-3-phosphoethanolamine + H2O <=> Ethanolamine + sn-Glycerol 3-phosphate (R01470, EC 3.1.4.46). Catalysed by glycerophosphoryl diester phosphodiesterase: B565_0953, B565_2501.
  CDP-diacylglycerol => Phosphatidylglycerophosphate. CDP-diacylglycerol + sn-Glycerol 3-phosphate <=> CMP + Phosphatidylglycerophosphate (R01801, EC 2.7.8.5). Catalysed by CDP-diacylglycerol---glycerol-3-phosphate 3-phosphatidyltransferase: B565_2486.
  Phosphatidylglycerophosphate => Phosphatidylglycerol. Phosphatidylglycerophosphate + H2O <=> Phosphatidylglycerol + Orthophosphate (R02029, EC 3.1.3.27). Catalysed by phosphatidylglycerophosphatase A: B565_3217; phosphatidylglycerophosphatase B: B565_1557.
  Phosphatidylglycerol => Cardiolipin. 2 Phosphatidylglycerol <=> Cardiolipin + Glycerol (R07390, EC 2.7.8.-). Catalysed by cardiolipin synthase A/B: B565_1296.
  Phosphatidylglycerol => Cardiolipin. Phosphatidylglycerol + Phosphatidylethanolamine <=> Cardiolipin + Ethanolamine (R11062, EC 2.7.8.-). Catalysed by cardiolipin synthase C: B565_3698.

Other genes on the map
  B565_0024: Lysophospholipase L2 [K01048; EC 3.1.1.5]

Compounds on the reference map, across all species
Acyl-CoA; L-Serine; Acetaldehyde; sn-Glycerol 3-phosphate; Glycerone phosphate; Choline; Phosphatidylcholine; Ethanolamine; CDP-diacylglycerol; CDP-choline; Phosphatidylglycerol; Ethanolamine phosphate; Phosphatidylethanolamine; Phosphatidate; CDP-glycerol; CDP-ethanolamine; Choline phosphate; sn-Glycerol 1-phosphate; 1,2-Diacyl-sn-glycerol; sn-Glycero-3-phosphocholine; 1-Acyl-sn-glycerol 3-phosphate; 1-Phosphatidyl-D-myo-inositol; N-Methylethanolamine phosphate; sn-Glycero-3-phosphoethanolamine; Phosphatidyl-N-methylethanolamine; Acetylcholine; Phosphatidylserine; Acylglycerone phosphate; 1-Acylglycerophosphoinositol; L-Serine-phosphoethanolamine; Phosphatidylglycerophosphate; 2-Acyl-sn-glycerol 3-phosphate; 1-Acyl-sn-glycero-3-phosphocholine; 2-Acyl-sn-glycero-3-phosphocholine; Phosphatidyl-N-dimethylethanolamine; 1-Acyl-sn-glycero-3-phosphoethanolamine; 3-(O-Geranylgeranyl)-sn-glycerol 1-phosphate; 2,3-Bis-(O-geranylgeranyl)-sn-glycerol 1-phosphate; 2-Acyl-sn-glycero-3-phosphoethanolamine; 2-Acyl-sn-glycero-3-phosphoserine; Aminoacyl-phosphatidylglycerol; Cardiolipin; Triethanolamine; Diethanolamine; Phosphodimethylethanolamine; CDP-2,3-bis-(O-geranylgeranyl)-sn-glycerol; 1-Acyl-sn-glycero-3-phosphoserine; 1-Acyl-sn-glycero-3-phosphoglycerol; Monolysocardiolipin; Diacylglycerylhomoserine; Diacylglyceryl-N,N,N-trimethylhomoserine; 2,3-Bis-(O-geranylgeranyl)-sn-glycero-1-phospho-L-serine; 2,3-Bis-(O-phytanyl)-sn-glycerol 1-phosphate; Heptaprenylglyceryl phosphate; Heptaprenylglycerol; Diacetylheptaprenylglycerol

Modules complete in this genome
  Phosphatidylethanolamine (PE) biosynthesis, PA => PS => PE (M00093)

Related pathways
  Glycolysis / Gluconeogenesis; Glycine, serine and threonine metabolism; Glycerolipid metabolism; Inositol phosphate metabolism; Pyruvate metabolism
